# Folate biosynthesis - Ignicoccus pacificus
KEGG pathway ipc00790
Organism: Ignicoccus pacificus (Prokaryotes > Archaea > Thermoproteota > Ignicoccus)
Genes are placed on KEGG's reference pathway by orthology. The organism may not use every step.
Class: Metabolism > Metabolism of cofactors and vitamins

Tetrahydrobiopterin biosynthesis, GTP => BH4 (module M00842, partly present)
1) GTP => Formamidopyrimidine nucleoside triphosphate. GTP + H2O <=> Formamidopyrimidine nucleoside triphosphate (R00428, EC 3.5.4.16). Catalysed by GTP cyclohydrolase IA: IPA_05885.
2) Formamidopyrimidine nucleoside triphosphate => 2,5-Diaminopyrimidine nucleoside triphosphate. Formamidopyrimidine nucleoside triphosphate + H2O <=> 2,5-Diaminopyrimidine nucleoside triphosphate + Formate (R05046, EC 3.5.4.16). Catalysed by GTP cyclohydrolase IA: IPA_05885.
3) 2,5-Diaminopyrimidine nucleoside triphosphate <=> 2,5-Diamino-6-(5'-triphosphoryl-3',4'-trihydroxy-2'-oxopentyl)-amino-4-oxopyrimidine (R05048, EC 3.5.4.16). Catalysed by GTP cyclohydrolase IA: IPA_05885.
4) 2,5-Diamino-6-(5'-triphosphoryl-3',4'-trihydroxy-2'-oxopentyl)-amino-4-oxopyrimidine => 7,8-Dihydroneopterin 3'-triphosphate. 7,8-Dihydroneopterin 3'-triphosphate + H2O <=> 2,5-Diamino-6-(5'-triphosphoryl-3',4'-trihydroxy-2'-oxopentyl)-amino-4-oxopyrimidine (R04639, EC 3.5.4.16). Catalysed by GTP cyclohydrolase IA: IPA_05885.
5) 7,8-Dihydroneopterin 3'-triphosphate => 6-Pyruvoyltetrahydropterin. 7,8-Dihydroneopterin 3'-triphosphate <=> 6-Pyruvoyltetrahydropterin + Triphosphate (R04286, EC 4.2.3.12). Catalysed by 6-pyruvoyltetrahydropterin/6-carboxytetrahydropterin synthase: IPA_02380.
6) 6-Pyruvoyltetrahydropterin => Tetrahydrobiopterin. Reaction R08208. No gene is listed for this step.

Molybdenum cofactor biosynthesis, GTP => molybdenum cofactor (module M00880, partly present)
1) GTP => (8S)-3',8-Cyclo-7,8-dihydroguanosine 5'-triphosphate. GTP + S-Adenosyl-L-methionine + Reduced acceptor <=> (8S)-3',8-Cyclo-7,8-dihydroguanosine 5'-triphosphate + 5'-Deoxyadenosine + L-Methionine + Acceptor (R09394, EC 4.1.99.22). Catalysed by GTP 3',8-cyclase: IPA_09470.
2) (8S)-3',8-Cyclo-7,8-dihydroguanosine 5'-triphosphate => Precursor Z. (8S)-3',8-Cyclo-7,8-dihydroguanosine 5'-triphosphate + H2O <=> Precursor Z + Diphosphate (R11372, EC 4.6.1.17). Catalysed by cyclic pyranopterin monophosphate synthase: IPA_04365.
3) Precursor Z => Molybdopterin. Precursor Z + 2 Thiocarboxy-[sulfur-carrier protein] <=> Molybdopterin + 2 Sulfur-carrier protein (R09395, EC 2.8.1.12). Catalysed by MoaE-MoaD fusion protein: IPA_05315.
4) Molybdopterin => Adenylated molybdopterin. Reaction R09726. No gene is listed for this step.
5) Adenylated molybdopterin => Molybdoenzyme molybdenum cofactor. Adenylated molybdopterin + Molybdate <=> Molybdoenzyme molybdenum cofactor + AMP + H2O (R09735, EC 2.10.1.1). Catalysed by molybdopterin molybdotransferase: IPA_09310.

Further reactions
7,8-Dihydroneopterin 3'-triphosphate => 6-Carboxy-5,6,7,8-tetrahydropterin. 7,8-Dihydroneopterin 3'-triphosphate + H2O <=> 6-Carboxy-5,6,7,8-tetrahydropterin + Acetaldehyde + Triphosphate (R09959, EC 4.1.2.50). Catalysed by 6-pyruvoyltetrahydropterin/6-carboxytetrahydropterin synthase: IPA_02380.
